One subsystem of EMBL GEMs Phormidesmis priestleyi ULC007, a genome-scale metabolic model of Phormidesmis priestleyi ULC007: 4 reactions and 5 genes.
The model file names no subsystems; reactions are grouped by the subsystem or pathway that their identifiers have in BiGG, VMH, KEGG or MetaCyc, so a group may be only a fragment of its pathway.

1. Isobutyryl-CoA mutase, EC 5.4.99.13
   Butanoyl-CoA ⇌ Isobutyryl-CoA  (cytosol)

2. Inositol 2-dehydrogenase, EC 1.1.1.18
   Myo-Inositol + NAD+ → H+ + NADH + 2-Inosose  (cytosol)
   Genes: WP_073073262.1 or WP_073074169.1

3. Pyruvate synthase
   CoA + Pyruvate + Ferredoxin (oxidized form 4:2) → Acetyl-CoA + CO2 + H+ + Ferredoxin (reduced form 4:2)  (cytosol)
   Genes: WP_083582847.1

4. Ribulose-bisphosphate carboxylase, EC 4.1.1.39
   CO2 + H2O + D-Ribulose 1,5-bisphosphate → 2 3-Phospho-D-glycerate + 2 H+  (cytosol)
   Genes: WP_073069772.1 and WP_073069774.1

Subsystem: Central Metabolism